# Fructose and mannose metabolism - Pasteurella aerogenes
KEGG pathway paet00051
Organism: Pasteurella aerogenes (Prokaryotes > Bacteria > other Gammaproteobacteria > unclassified Pasteurellaceae)
Projected from a reference pathway through KEGG orthologs, so not all of it need apply to this organism.
Class: Metabolism > Carbohydrate metabolism

GDP-Man biosynthesis, Fru-6P => GDP-Man (module M01000, partly present)
Step 1: D-Fructose 6-phosphate <=> D-Mannose 6-phosphate. D-Mannose 6-phosphate <=> D-Fructose 6-phosphate (R00772, EC 5.3.1.8). Catalysed by mannose-6-phosphate isomerase: manA (NCTC13378_00292).
Step 2: D-Mannose 6-phosphate <=> D-Mannose 1-phosphate (R01818, EC 5.4.2.8). Catalysed by phosphomannomutase: glmM_2 (NCTC13378_01707).
Step 3: D-Mannose 1-phosphate => GDP-mannose. Reaction R00885. No gene is listed for this step.

Further reactions
- D-Fructose => D-Fructose 6-phosphate. ATP + D-Fructose <=> ADP + D-Fructose 6-phosphate (R00760, EC 2.7.1.4). Catalysed by fructokinase: scrK_1 (NCTC13378_00409).
- D-Fructose 6-phosphate => D-Fructose 1,6-bisphosphate. ATP + D-Fructose 6-phosphate <=> ADP + D-Fructose 1,6-bisphosphate (R00756, EC 2.7.1.11). Catalysed by 6-phosphofructokinase 1: pfkA (NCTC13378_00081).
- D-Fructose 1,6-bisphosphate => D-Fructose 6-phosphate. D-Fructose 1,6-bisphosphate + H2O <=> D-Fructose 6-phosphate + Orthophosphate (R00762, EC 3.1.3.11). Catalysed by fructose-1,6-bisphosphatase II: glpX (NCTC13378_01935); fructose-1,6-bisphosphatase I: fbp (NCTC13378_01340).
- D-Fructose 1,6-bisphosphate <=> D-Glyceraldehyde 3-phosphate. D-Fructose 1,6-bisphosphate <=> Glycerone phosphate + D-Glyceraldehyde 3-phosphate (R01068, EC 4.1.2.13). Catalysed by fructose-bisphosphate aldolase, class II: fba (NCTC13378_01605).
- D-Glyceraldehyde 3-phosphate <=> Glycerone phosphate (R01015, EC 5.3.1.1). Catalysed by triosephosphate isomerase (TIM): tpiA1 (NCTC13378_02093).
- D-Fructose 1-phosphate <=> Glycerone phosphate + D-Glyceraldehyde (R02568, EC 4.1.2.13). Catalysed by fructose-bisphosphate aldolase, class II: fba.
- D-Fructose 1-phosphate => D-Fructose 1,6-bisphosphate. ATP + D-Fructose 1-phosphate <=> ADP + D-Fructose 1,6-bisphosphate (R13203, EC 2.7.1.56). Catalysed by 1-phosphofructokinase: fruK (NCTC13378_01993).
- D-Fructose => D-Fructose 1-phosphate. Protein N(pi)-phospho-L-histidine + D-Fructose <=> Protein histidine + D-Fructose 1-phosphate (R03232, EC 2.7.1.202). Catalysed by fructose PTS system EIIBC or EIIC component: fruA (NCTC13378_01994).
- D-Mannose => D-Mannose 6-phosphate. Protein N(pi)-phospho-L-histidine + D-Mannose <=> Protein histidine + D-Mannose 6-phosphate (R02630, EC 2.7.1.191). Catalysed by mannose PTS system EIIAB component: manX_1 (NCTC13378_00065), manX_2 (NCTC13378_00296); mannose PTS system EIIC component: manY_1 (NCTC13378_00066), manY_2 (NCTC13378_00295); mannose PTS system EIID component: manZ_1 (NCTC13378_00067), manZ_2 (NCTC13378_00294).
- alpha-D-Glucose <=> D-Fructose (R00878, EC 5.3.1.5). Catalysed by xylose isomerase: xylA (NCTC13378_01904).
- L-Fucose <=> L-Fuculose (R03163, EC 5.3.1.25, 5.3.1.3). Catalysed by L-fucose/D-arabinose isomerase: fucI (NCTC13378_02020).
- L-Fuculose => L-Fuculose 1-phosphate. ATP + L-Fuculose <=> ADP + L-Fuculose 1-phosphate (R03241, EC 2.7.1.51). Catalysed by L-fuculokinase: lsrK (NCTC13378_02021).
- L-Fuculose 1-phosphate => (S)-Lactaldehyde + Glycerone phosphate. L-Fuculose 1-phosphate <=> Glycerone phosphate + (S)-Lactaldehyde (R02262, EC 4.1.2.17). Catalysed by L-fuculose-phosphate aldolase: fucA (NCTC13378_02023).
- alpha-L-Fucopyranose <=> beta-L-Fucopyranose (R10764, EC 5.1.3.29). Catalysed by L-fucose mutarotase: fucU (NCTC13378_02022).
- D-Mannitol 1-phosphate <=> Mannitol. D-Mannitol 1-phosphate + H2O <=> Mannitol + Orthophosphate (R02167, EC 3.1.3.22). Catalysed by mannitol-1-/sugar-/sorbitol-6-/2-deoxyglucose-6-phosphatase: yniC (NCTC13378_00613).
